Pyridoxine 5'-phosphate biosynthesis in Aquirufa nivalisilvae

Class: Cofactor biosynthesis. Proteins placed by automatic annotation (unreviewed entries).

Sub-pathway: pyridoxine 5'-phosphate from D-erythrose 4-phosphate
Step 5 of 5: pyridoxine 5'-phosphate synthase (EC 2.6.99.2). Genes: pdxJ (HME7025_02193, A0A2S2DXA9)
  3-amino-2-oxopropyl phosphate + 1-deoxy-D-xylulose 5-phosphate = pyridoxine 5'-phosphate + phosphate + 2 H2O + H(+) [RHEA:15265]
